Organism: Cloacibacterium normanense. Proteins placed by automatic annotation (unreviewed entries).

Member: aldose 1-epimerase (EC 5.1.3.3). Genes: BHF72_2244 (A0A1E5UEN4)
  alpha-D-glucose = beta-D-glucose [RHEA:10264]

Pathway: hexose metabolism (carbohydrate metabolism) in Cloacibacterium normanense.
